Organism: Rattus norvegicus (translated from human by orthology)
Evidence: text mining, prediction, high-throughput screens or automatic expansion of pathway diagrams; not curated as such by hand

Text-mined or predicted regulation:
1. Akt1 (RAC-alpha serine/threonine-protein kinase) acts on [this gene product] [NetworKIN; PMID 17570479]
2. Cdk1 (Cyclin-dependent kinase 1) acts on [this gene product] [NetworKIN; PMID 17570479]
3. D4A5V8 acts on [this gene product] [NetworKIN; PMID 17570479]
4. Gsk3b acts on [this gene product] [NetworKIN; PMID 17570479]
5. Rps6ka3 acts on [this gene product] [NetworKIN; PMID 17570479]
6. A6HC66 regulates transcription of [this gene product] [HTRIdb, PAZAR, DoRothEA confidence D; PMID 19828020]
7. Transcription factors without a cited paper, each regulates transcription of [this gene product]: A0A8I5ZMQ8, Ets1, Foxa1, Mitf [PAZAR, DoRothEA confidence D]; A0A8I6AE94 [ReMap, DoRothEA confidence D]; Max, Yy1 [ENCODE-proximal]

Target: A6IIF0
Identifier: A6IIF0